A KEGG organism pathway
Organism: Wolffia australiana (Eukaryotes > Plants > Monocots > Alismatales)
The steps and any description are KEGG's general ones. This genome's genes are matched to them by orthology.
Only part of this genome's gene assignments is listed here.

## Genes
  LOC144710002 (144710002): charged multivesicular body protein 1 [K12197]
  LOC144715216 (144715216): charged multivesicular body protein 1 [K12197]

The pathway described above: Virion - Hepatitis viruses - Wolffia australiana
KEGG pathway wau03272
Class: Genetic Information Processing > Information processing in viruses
